pyridine nucleotide cycling (plants) in Ectocarpus fasciculatus
Subsystem of 16bestgem Ectocarpus fasciculatus MALE, a genome-scale metabolic model of Ectocarpus fasciculatus. It holds 4 reactions and 13 genes.

1. Nicotinate D-ribonucleotide:pyrophosphate phosphoribosyltransferase
   nicotinate + 5-phospho-α-D-ribose 1-diphosphate + ATP + H2O → β-nicotinate D-ribonucleotide + diphosphate + ADP + phosphate  (cytosol)
   Genes: E_fasciculatus_M_contig36_11453_1

2. nicotinate-nucleotide adenylyltransferase
   β-nicotinate D-ribonucleotide + ATP + H+ → nicotinate adenine dinucleotide + diphosphate  (cytosol)
   Genes: (E_fasciculatus_M_contig3_9924_1) or (E_fasciculatus_M_contig327_10815_1) or (E_fasciculatus_M_contig29_9558_1)

3. Deamido-NAD+:L-glutamine amido-ligase (AMP-forming)
   ATP + nicotinate adenine dinucleotide + L-glutamine + H2O → H+ + L-glutamate + AMP + diphosphate + NAD+  (cytosol)
   Genes: E_fasciculatus_M_contig18_5400_1

4. Nicotinamide ribonucleotide phosphohydrolase
   β-nicotinamide D-ribonucleotide + H2O → 1-(β-D ribofuranosyl)nicotinamide + phosphate  (cytosol)
   Genes: (E_fasciculatus_M_contig4_12265_1) or (E_fasciculatus_M_contig5_14017_1) or (E_fasciculatus_M_contig10_580_1) or (E_fasciculatus_M_contig116_1774_1) or (E_fasciculatus_M_contig16_4510_1 and E_fasciculatus_M_contig1_425_1) or (E_fasciculatus_M_contig116_1805_1) or (E_fasciculatus_M_contig1_295_1)